Gemmobacter-aquarius (paromita98/RECONSTRUCTION-OF-GENOME-SCALE-METABOLIC-MODEL): (5Z)-dodecenoate biosynthesis II
Organism: Paragemmobacter aquarius
62 reactions and 11 genes.

1. Dodecanoyl-[acyl-carrier protein]:malonyl-CoA C-acyltransferase(decarboxylating, oxoacyl- and enoyl-reducing), EC 1.3.1.9
   H+ + NADH + (2E)-Dodecenoyl-[acp] → NAD + Dodecanoyl-ACP  (cytosol)
   Genes: NZ_CP028918_1_1545898_1545125 or NZ_CP028918_1_2648561_2649319 or NZ_CP028918_1_2679812_2681389 or NZ_CP028918_1_485631_487130
   KEGG R04724; MetaNetX MNXR109080

2. dodecanoyl-[acyl-carrier-protein]:malonyl-[acyl-carrier-protein] C-acyltransferase (decarboxylating), EC 2.3.1.179, 2.3.1.41
   H+ + Dodecanoyl-ACP + Malonyl-acyl-carrierprotein- → CO2 + 3-oxotetradecanoyl-acp + ACP  (cytosol)
   Genes: NZ_CP028918_1_1658668_1657700 or NZ_CP028918_1_1807571_1806372 or NZ_CP028918_1_2268821_2267562 or NZ_CP028918_1_2647274_2648494 or NZ_CP028918_1_2679812_2681389 or NZ_CP028918_1_485631_487130
   KEGG R04726; MetaNetX MNXR109082

3. (3R)-3-Hydroxytetradecanoyl-[acyl-carrier-protein]:NADP+ oxidoreductase, EC 1.1.1.100
   NADP + HMA ⇌ H+ + NADPH + 3-oxotetradecanoyl-acp  (cytosol)
   Genes: NZ_CP028918_1_2271131_2270397 or NZ_CP028918_1_2679812_2681389 or NZ_CP028918_1_485631_487130
   KEGG R04566; MetaNetX MNXR94944

4. (3R)-3-Hydroxybutanoyl-[acyl-carrier-protein] hydro-lyase, EC 4.2.1.59, 4.2.1.58, 4.2.1.60, 4.2.1.61
   (R)-3-Hydroxybutanoyl-[acyl-carrier protein] → H2O + But-2-enoyl-[acyl-carrier protein]  (cytosol)
   Genes: NZ_CP028918_1_2645518_2646021
   KEGG R04428; MetaNetX MNXR94886

5. Butyryl-[acyl-carrier protein]:malonyl-CoA C-acyltransferase(decarboxylating, oxoacyl- and enoyl-reducing), EC 1.3.1.9
   H+ + NADH + But-2-enoyl-[acyl-carrier protein] → NAD + Butyryl-ACP  (cytosol)
   Genes: NZ_CP028918_1_1545898_1545125 or NZ_CP028918_1_2648561_2649319 or NZ_CP028918_1_2679812_2681389 or NZ_CP028918_1_485631_487130
   KEGG R04429; MetaNetX MNXR108883

6. butyryl-[acyl-carrier protein]:malonyl-[acyl-carrier-protein] C-acyltransferase (decarboxylating), EC 2.3.1.179, 2.3.1.41
   H+ + Butyryl-ACP + Malonyl-acyl-carrierprotein- → CO2 + 3-Oxohexanoyl-[acp] + ACP  (cytosol)
   Genes: NZ_CP028918_1_1658668_1657700 or NZ_CP028918_1_1807571_1806372 or NZ_CP028918_1_2268821_2267562 or NZ_CP028918_1_2647274_2648494 or NZ_CP028918_1_2679812_2681389 or NZ_CP028918_1_485631_487130
   KEGG R04952; MetaNetX MNXR109245

7. (3R)-3-Hydroxyhexanoyl-[acyl-carrier-protein]:NADP+ oxidoreductase, EC 1.1.1.100
   NADP + D-3-Hydroxyhexanoyl-[acp] ⇌ H+ + NADPH + 3-Oxohexanoyl-[acp]  (cytosol)
   Genes: NZ_CP028918_1_2271131_2270397 or NZ_CP028918_1_2679812_2681389 or NZ_CP028918_1_485631_487130
   KEGG R04953; MetaNetX MNXR94952

8. 3-hydroxyacyl-[acyl-carrier-protein] dehydratase (n-C4:0), EC 4.2.1.59, 4.2.1.58, 4.2.1.60, 4.2.1.61
   (R)-3-Hydroxyacyl-[acyl-carrier protein] ⇌ H2O + But-2-enoyl-[acyl-carrier protein]  (cytosol)
   Genes: NZ_CP028918_1_2645518_2646021

9. (3R)-3-Hydroxybutanoyl-[acyl-carrier-protein] hydro-lyase, EC 4.2.1.59, 4.2.1.58, 4.2.1.60, 4.2.1.61
   D-3-Hydroxyhexanoyl-[acp] ⇌ H2O + (2E)-Hexenoyl-[acp]  (cytosol)
   Genes: NZ_CP028918_1_2645518_2646021 or NZ_CP028918_1_2679812_2681389 or NZ_CP028918_1_485631_487130
   KEGG R04954; MetaNetX MNXR94887

10. Hexanoyl-[acyl-carrier protein]:malonyl-CoA C-acyltransferase(decarboxylating, oxoacyl- and enoyl-reducing), EC 1.3.1.9
   H+ + NADH + (2E)-Hexenoyl-[acp] → NAD + Hexanoyl-ACP  (cytosol)
   Genes: NZ_CP028918_1_1545898_1545125 or NZ_CP028918_1_2648561_2649319 or NZ_CP028918_1_2679812_2681389 or NZ_CP028918_1_485631_487130
   KEGG R04955; MetaNetX MNXR109246

11. hexanoyl-[acyl-carrier protein]:malonyl-[acyl-carrier-protein] C-acyltransferase (decarboxylating), EC 2.3.1.179, 2.3.1.41
   H+ + Hexanoyl-ACP + Malonyl-acyl-carrierprotein- → CO2 + 3-oxooctanoyl-acp + ACP  (cytosol)
   Genes: NZ_CP028918_1_1658668_1657700 or NZ_CP028918_1_1807571_1806372 or NZ_CP028918_1_2268821_2267562 or NZ_CP028918_1_2647274_2648494 or NZ_CP028918_1_2679812_2681389 or NZ_CP028918_1_485631_487130
   KEGG R04957; MetaNetX MNXR109248

12. (3R)-3-Hydroxyoctanoyl-[acyl-carrier-protein]:NADP+ oxidoreductase, EC 1.1.1.100
   NADP + (R)-3-Hydroxyoctanoyl-[acyl-carrier protein] ⇌ H+ + NADPH + 3-oxooctanoyl-acp  (cytosol)
   Genes: NZ_CP028918_1_2271131_2270397 or NZ_CP028918_1_2679812_2681389 or NZ_CP028918_1_485631_487130
   KEGG R04536; MetaNetX MNXR94953

13. (3R)-3-Hydroxypalmitoyl-[acyl-carrier-protein] hydro-lyase, EC 4.2.1.59, 4.2.1.58, 4.2.1.60, 4.2.1.61
   R-3-hydroxypalmitoyl-acyl-carrierprotein- ⇌ H2O + (2E)-Hexadecenoyl-[acp]  (cytosol)
   Genes: NZ_CP028918_1_2645518_2646021 or NZ_CP028918_1_2679812_2681389 or NZ_CP028918_1_485631_487130
   KEGG R04544; MetaNetX MNXR94881

14. Hexadecanoyl-[acyl-carrier protein]:malonyl-CoA C-acyltransferase(decarboxylating, oxoacyl- and enoyl-reducing), EC 1.3.1.9
   H+ + NADH + (2E)-Hexadecenoyl-[acp] → NAD + hexadecanoyl-acp  (cytosol)
   Genes: NZ_CP028918_1_1545898_1545125 or NZ_CP028918_1_2648561_2649319 or NZ_CP028918_1_2679812_2681389 or NZ_CP028918_1_485631_487130
   KEGG R04969; MetaNetX MNXR109258

15. trans hexadecenoyl-[acp] reductase, EC 1.3.1.9
   H+ + NADH + (2E)-Hexadecenoyl-[acp] → NAD + Palmitoyl-ACP  (cytosol)
   Genes: NZ_CP028918_1_1545898_1545125 or NZ_CP028918_1_2648561_2649319

16. 3-oxoacyl-[acyl-carrier-protein] synthase (n-C18:0), EC 2.3.1.179, 2.3.1.41
   H+ + Malonyl-acyl-carrierprotein- + Palmitoyl-ACP → CO2 + ACP + 3-Oxooctadecanoyl-[acyl-carrier protein]  (cytosol)
   Genes: NZ_CP028918_1_1807571_1806372 or NZ_CP028918_1_2268821_2267562 or NZ_CP028918_1_2647274_2648494

17. 3-oxoacyl-[acyl-carrier-protein] reductase (n-C18:0), EC 1.1.1.100
   H+ + NADPH + 3-Oxooctadecanoyl-[acyl-carrier protein] ⇌ NADP + R-3-Hydroxyoctadecanoyl-acyl-carrierprotein-  (cytosol)
   Genes: NZ_CP028918_1_2271131_2270397

18. 3-hydroxyacyl-[acyl-carrier-protein] dehydratase (n-C18:0), EC 4.2.1.59, 4.2.1.58, 4.2.1.60, 4.2.1.61
   R-3-Hydroxyoctadecanoyl-acyl-carrierprotein- → H2O + trans-octadec-2-enoyl-[acyl-carrier protein]  (cytosol)
   Genes: NZ_CP028918_1_2645518_2646021
   KEGG R07764; MetaNetX MNXR94883

19. (3R)-3-Hydroxybutanoyl-[acyl-carrier-protein] hydro-lyase, EC 4.2.1.59, 4.2.1.58, 4.2.1.60, 4.2.1.61
   (R)-3-Hydroxyoctanoyl-[acyl-carrier protein] → H2O + (2E)-Octenoyl-[acp]  (cytosol)
   Genes: NZ_CP028918_1_2645518_2646021 or NZ_CP028918_1_2679812_2681389 or NZ_CP028918_1_485631_487130
   KEGG R04537; MetaNetX MNXR94888

20. Octanoyl-[acyl-carrier protein]:malonyl-CoA C-acyltransferase(decarboxylating, oxoacyl- and enoyl-reducing), EC 1.3.1.9
   H+ + NADH + (2E)-Octenoyl-[acp] → NAD + Octanoyl-ACP  (cytosol)
   Genes: NZ_CP028918_1_1545898_1545125 or NZ_CP028918_1_2648561_2649319 or NZ_CP028918_1_2679812_2681389 or NZ_CP028918_1_485631_487130
   KEGG R04958; MetaNetX MNXR109249

21. Octanoyl-[acyl-carrier protein]:malonyl-[acyl-carrier-protein] C-acyltransferase (decarboxylating), EC 2.3.1.179, 2.3.1.41
   H+ + Octanoyl-ACP + Malonyl-acyl-carrierprotein- → CO2 + 3-oxodecanoyl-acp + ACP  (cytosol)
   Genes: NZ_CP028918_1_1658668_1657700 or NZ_CP028918_1_1807571_1806372 or NZ_CP028918_1_2268821_2267562 or NZ_CP028918_1_2647274_2648494 or NZ_CP028918_1_2679812_2681389 or NZ_CP028918_1_485631_487130
   KEGG R04960; MetaNetX MNXR109251

22. (3R)-3-Hydroxydecanoyl-[acyl-carrier-protein]:NADP+ oxidoreductase, EC 1.1.1.100
   H+ + NADPH + 3-oxodecanoyl-acp → NADP + (R)-3-Hydroxydecanoyl-[acyl-carrier protein]  (cytosol)
   Genes: NZ_CP028918_1_2271131_2270397 or NZ_CP028918_1_2679812_2681389 or NZ_CP028918_1_485631_487130
   KEGG R04534; MetaNetX MNXR94941

23. (3R)-3-Hydroxybutanoyl-[acyl-carrier-protein] hydro-lyase, EC 4.2.1.59, 4.2.1.58, 4.2.1.60, 4.2.1.61
   (R)-3-Hydroxydecanoyl-[acyl-carrier protein] ⇌ H2O + (2E)-Decenoyl-[acp]  (cytosol)
   Genes: NZ_CP028918_1_2645518_2646021 or NZ_CP028918_1_2679812_2681389 or NZ_CP028918_1_485631_487130
   KEGG R04535; MetaNetX MNXR94876

24. Decanoyl-[acyl-carrier protein]:malonyl-CoA C-acyltransferase(decarboxylating, oxoacyl- and enoyl-reducing), EC 1.3.1.9
   H+ + NADH + (2E)-Decenoyl-[acp] → NAD + Decanoyl-ACP  (cytosol)
   Genes: NZ_CP028918_1_1545898_1545125 or NZ_CP028918_1_2648561_2649319 or NZ_CP028918_1_2679812_2681389 or NZ_CP028918_1_485631_487130
   KEGG R04961; MetaNetX MNXR109252

25. Decanoyl-[acyl-carrier protein]:malonyl-[acyl-carrier-protein] C-acyltransferase (decarboxylating), EC 2.3.1.179, 2.3.1.41
   H+ + Decanoyl-ACP + Malonyl-acyl-carrierprotein- → CO2 + 3-oxododecanoyl-acp + ACP  (cytosol)
   Genes: NZ_CP028918_1_1658668_1657700 or NZ_CP028918_1_1807571_1806372 or NZ_CP028918_1_2268821_2267562 or NZ_CP028918_1_2647274_2648494 or NZ_CP028918_1_2679812_2681389 or NZ_CP028918_1_485631_487130
   KEGG R04963; MetaNetX MNXR109254

26. (3R)-3-Hydroxydodecanoyl-[acyl-carrier-protein]:NADP+ oxidoreductase, EC 1.1.1.100
   NADP + D-3-Hydroxydodecanoyl-[acp] ⇌ H+ + NADPH + 3-oxododecanoyl-acp  (cytosol)
   Genes: NZ_CP028918_1_2271131_2270397 or NZ_CP028918_1_2679812_2681389 or NZ_CP028918_1_485631_487130
   KEGG R04964; MetaNetX MNXR94942

27. (3R)-3-Hydroxypalmitoyl-[acyl-carrier-protein] hydro-lyase, EC 4.2.1.59, 4.2.1.58, 4.2.1.60, 4.2.1.61
   HMA ⇌ H2O + (2E)-Tetradecenoyl-[acp]  (cytosol)
   Genes: NZ_CP028918_1_2645518_2646021 or NZ_CP028918_1_2679812_2681389 or NZ_CP028918_1_485631_487130
   KEGG R04568; MetaNetX MNXR94879

28. Tetradecanoyl-[acyl-carrier protein]:malonyl-CoA C-acyltransferase(decarboxylating, oxoacyl- and enoyl-reducing), EC 1.3.1.9
   H+ + NADH + (2E)-Tetradecenoyl-[acp] → NAD + Myristoyl-ACP  (cytosol)
   Genes: NZ_CP028918_1_1545898_1545125 or NZ_CP028918_1_2648561_2649319 or NZ_CP028918_1_2679812_2681389 or NZ_CP028918_1_485631_487130
   KEGG R04966; MetaNetX MNXR109255

29. Tetradecanoyl-[acyl-carrier protein]:malonyl-[acyl-carrier-protein] C-acyltransferase (decarboxylating), EC 2.3.1.179, 2.3.1.41
   H+ + Myristoyl-ACP + Malonyl-acyl-carrierprotein- → CO2 + 3-oxohexadecanoyl-acp + ACP  (cytosol)
   Genes: NZ_CP028918_1_1658668_1657700 or NZ_CP028918_1_1807571_1806372 or NZ_CP028918_1_2268821_2267562 or NZ_CP028918_1_2647274_2648494 or NZ_CP028918_1_2679812_2681389 or NZ_CP028918_1_485631_487130
   KEGG R04968; MetaNetX MNXR109257

30. (3R)-3-Hydroxypalmitoyl-[acyl-carrier-protein]:NADP+ oxidoreductase, EC 1.1.1.100
   NADP + R-3-hydroxypalmitoyl-acyl-carrierprotein- ⇌ H+ + NADPH + 3-oxohexadecanoyl-acp  (cytosol)
   Genes: NZ_CP028918_1_2271131_2270397 or NZ_CP028918_1_2679812_2681389 or NZ_CP028918_1_485631_487130
   KEGG R04543; MetaNetX MNXR94946

31. (3R)-3-Hydroxybutanoyl-[acyl-carrier protein]:NADP+ oxidoreductase, EC 1.1.1.100
   NADP + (R)-3-Hydroxybutanoyl-[acyl-carrier protein] ⇌ H+ + NADPH + Acetoacetyl-ACP  (cytosol)
   Genes: NZ_CP028918_1_2271131_2270397 or NZ_CP028918_1_2679812_2681389 or NZ_CP028918_1_485631_487130
   KEGG R04533; MetaNetX MNXR94951

32. acyl-[acyl-carrier-protein]:NAD+ oxidoreductase, EC 1.3.1.9
   H+ + NADH + trans-2,3-Dehydroacyl-[acyl-carrier protein] → NAD + Acyl-[acyl-carrier protein]  (cytosol)
   Genes: NZ_CP028918_1_1545898_1545125 or NZ_CP028918_1_2648561_2649319
   KEGG R01403; MetaNetX MNXR106970

33. (3R)-3-Hydroxypalmitoyl-[acyl-carrier protein] hydro-lyase, EC 4.2.1.59, 4.2.1.58, 4.2.1.60, 4.2.1.61
   R-3-hydroxypalmitoyl-acyl-carrierprotein- ⇌ H2O + 2-Hexadecenoyl-[acyl-carrier protein]  (cytosol)
   Genes: NZ_CP028918_1_2645518_2646021

34. rxn07579, EC 1.3.1.9
   H+ + NADH + (2E)-Octadecenoyl-[acp] → NAD + Stearoyl-[acyl-carrier protein]  (cytosol)
   Genes: NZ_CP028918_1_1545898_1545125 or NZ_CP028918_1_2648561_2649319
   KEGG R07765; MetaNetX MNXR111353

35. 3-oxoacyl-[acyl-carrier-protein] synthase (n-C12:1), EC 2.3.1.179, 2.3.1.41
   H+ + Malonyl-acyl-carrierprotein- + cis-dec-3-enoyl-[acyl-carrier protein] → CO2 + ACP + 3-oxo-cis-dodec-5-enoyl-[acyl-carrier protein]  (cytosol)
   Genes: NZ_CP028918_1_1807571_1806372 or NZ_CP028918_1_2268821_2267562 or NZ_CP028918_1_2647274_2648494

36. 3-oxoacyl-[acyl-carrier-protein] reductase (n-C12:1), EC 1.1.1.100
   H+ + NADPH + 3-oxo-cis-dodec-5-enoyl-[acyl-carrier protein] ⇌ NADP + (R)-3-hydroxy-cis-dodec-5-enoyl-[acyl-carrier protein]  (cytosol)
   Genes: NZ_CP028918_1_2271131_2270397

37. 3-hydroxyacyl-[acyl-carrier-protein] dehydratase (n-C12:1), EC 4.2.1.59, 4.2.1.58, 4.2.1.60, 4.2.1.61
   (R)-3-hydroxy-cis-dodec-5-enoyl-[acyl-carrier protein] → H2O + trans-3-cis-5-dodecenoyl-[acyl-carrier protein]  (cytosol)
   Genes: NZ_CP028918_1_2645518_2646021

38. enoyl-[acyl-carrier-protein] reductase (NADH) (n-C12:1), EC 1.3.1.9
   H+ + NADH + trans-3-cis-5-dodecenoyl-[acyl-carrier protein] ⇌ NAD + cis-dodec-5-enoyl-[acyl-carrier protein]  (cytosol)
   Genes: NZ_CP028918_1_1545898_1545125 or NZ_CP028918_1_2648561_2649319

39. 3-oxoacyl-[acyl-carrier-protein] synthase (n-C14:1), EC 2.3.1.179, 2.3.1.41
   H+ + Malonyl-acyl-carrierprotein- + cis-dodec-5-enoyl-[acyl-carrier protein] → CO2 + ACP + 3-oxo-cis-myristol-7-eoyl-[acyl-carrier protein]  (cytosol)
   Genes: NZ_CP028918_1_1807571_1806372 or NZ_CP028918_1_2268821_2267562 or NZ_CP028918_1_2647274_2648494

40. 3-oxoacyl-[acyl-carrier-protein] reductase (n-C14:1), EC 1.1.1.100
   H+ + NADPH + 3-oxo-cis-myristol-7-eoyl-[acyl-carrier protein] ⇌ NADP + (R)-3-hydroxy-cis-myristol-7-eoyl-[acyl-carrier protein]  (cytosol)
   Genes: NZ_CP028918_1_2271131_2270397

41. 3-hydroxyacyl-[acyl-carrier-protein] dehydratase (n-C14:1), EC 4.2.1.59, 4.2.1.58, 4.2.1.60, 4.2.1.61
   (R)-3-hydroxy-cis-myristol-7-eoyl-[acyl-carrier protein] → H2O + trans-3-cis-7-myristoleoyl-[acyl-carrier protein]  (cytosol)
   Genes: NZ_CP028918_1_2645518_2646021

42. enoyl-[acyl-carrier-protein] reductase (NADH) (n-C14:1), EC 1.3.1.9
   H+ + NADH + trans-3-cis-7-myristoleoyl-[acyl-carrier protein] ⇌ NAD + Tetradecenoyl-ACP  (cytosol)
   Genes: NZ_CP028918_1_1545898_1545125 or NZ_CP028918_1_2648561_2649319

43. 3-oxoacyl-[acyl-carrier-protein] synthase (n-C16:1), EC 2.3.1.179, 2.3.1.41
   H+ + Malonyl-acyl-carrierprotein- + Tetradecenoyl-ACP → CO2 + ACP + 3-oxo-cis-palm-9-eoyl-[acyl-carrier protein]  (cytosol)
   Genes: NZ_CP028918_1_1807571_1806372 or NZ_CP028918_1_2268821_2267562 or NZ_CP028918_1_2647274_2648494

44. 3-oxoacyl-[acyl-carrier-protein] reductase (n-C16:1), EC 1.1.1.100
   H+ + NADPH + 3-oxo-cis-palm-9-eoyl-[acyl-carrier protein] ⇌ NADP + (R)-3-hydroxy-cis-palm-9-eoyl-[acyl-carrier protein]  (cytosol)
   Genes: NZ_CP028918_1_2271131_2270397

45. 3-hydroxyacyl-[acyl-carrier-protein] dehydratase (n-C16:1), EC 4.2.1.59, 4.2.1.58, 4.2.1.60, 4.2.1.61
   (R)-3-hydroxy-cis-palm-9-eoyl-[acyl-carrier protein] → H2O + trans-3-cis-9-palmitoleoyl-[acyl-carrier protein]  (cytosol)
   Genes: NZ_CP028918_1_2645518_2646021

46. enoyl-[acyl-carrier-protein] reductase (NADH) (n-C16:1), EC 1.3.1.9
   H+ + NADH + trans-3-cis-9-palmitoleoyl-[acyl-carrier protein] ⇌ NAD + Hexadecenoyl-ACP  (cytosol)
   Genes: NZ_CP028918_1_1545898_1545125 or NZ_CP028918_1_2648561_2649319

47. 3-oxoacyl-[acyl-carrier-protein] synthase (n-C18:1), EC 2.3.1.179, 2.3.1.41
   H+ + Malonyl-acyl-carrierprotein- + Hexadecenoyl-ACP → CO2 + ACP + 3-oxo-cis-vacc-11-enoyl-[acyl-carrier protein]  (cytosol)
   Genes: NZ_CP028918_1_1807571_1806372 or NZ_CP028918_1_2268821_2267562 or NZ_CP028918_1_2647274_2648494

48. 3-oxoacyl-[acyl-carrier-protein] reductase (n-C18:1), EC 1.1.1.100
   H+ + NADPH + 3-oxo-cis-vacc-11-enoyl-[acyl-carrier protein] ⇌ NADP + (R)-3-hydroxy-cis-vacc-11-enoyl-[acyl-carrier protein]  (cytosol)
   Genes: NZ_CP028918_1_2271131_2270397

49. 3-hydroxyacyl-[acyl-carrier-protein] dehydratase (n-C18:1), EC 4.2.1.59, 4.2.1.58, 4.2.1.60, 4.2.1.61
   (R)-3-hydroxy-cis-vacc-11-enoyl-[acyl-carrier protein] → H2O + trans-3-cis-11-vacceoyl-[acyl-carrier protein]  (cytosol)
   Genes: NZ_CP028918_1_2645518_2646021

50. enoyl-[acyl-carrier-protein] reductase (NADH) (n-C18:1), EC 1.3.1.9
   H+ + NADH + trans-3-cis-11-vacceoyl-[acyl-carrier protein] ⇌ NAD + Octadecenoyl-ACP  (cytosol)
   Genes: NZ_CP028918_1_1545898_1545125 or NZ_CP028918_1_2648561_2649319

51. acyl-CoA oxidase (octadecanoyl-CoA), peroxisomal, EC 1.3.3.6
   H+ + O2 + strcoa → H2O2 + (2E)-Octadecenoyl-CoA  (cytosol)
   Genes: NZ_CP028918_1_1458708_1457545

52. acyl-CoA oxidase (hexadecanoyl-CoA), peroxisomal, EC 1.3.3.6
   O2 + Palmitoyl-CoA → H2O2 + (2E)-Hexadecenoyl-CoA  (cytosol)
   Genes: NZ_CP028918_1_1458708_1457545

53. acyl-CoA oxidase, EC 1.3.3.6
   O2 + Myristoyl-CoA → H2O2 + (2E)-Tetradecenoyl-CoA  (cytosol)
   Genes: NZ_CP028918_1_1458708_1457545

54. acyl-CoA oxidase (dodecanoyl-CoA), peroxisomal, EC 1.3.3.6
   O2 + Lauroyl-CoA → H2O2 + (2E)-Dodecenoyl-CoA  (cytosol)
   Genes: NZ_CP028918_1_1458708_1457545

55. acyl-CoA oxidase (decanoyl-CoA), peroxisomal, EC 1.3.3.6
   O2 + Decanoyl-CoA → H2O2 + (2E)-Decenoyl-CoA  (cytosol)
   Genes: NZ_CP028918_1_1458708_1457545

56. b-ketoacyl synthetase (Iso-C14:0), EC 2.3.1.179, 2.3.1.41
   12 H+ + 8 NADPH + 4 Malonyl-acyl-carrierprotein- + Iso-C6:0 ACP → 4 H2O + 4 CO2 + 8 NADP + 4 ACP + Iso-C14:0 ACP  (cytosol)
   Genes: NZ_CP028918_1_1807571_1806372 or NZ_CP028918_1_2268821_2267562 or NZ_CP028918_1_2647274_2648494

57. b-ketoacyl synthetase (Iso-C15:0), EC 2.3.1.179, 2.3.1.41
   12 H+ + 8 NADPH + 4 Malonyl-acyl-carrierprotein- + Iso-C7:0 ACP → 4 H2O + 4 CO2 + 8 NADP + 4 ACP + iso-C15:0 ACP  (cytosol)
   Genes: NZ_CP028918_1_1807571_1806372 or NZ_CP028918_1_2268821_2267562 or NZ_CP028918_1_2647274_2648494

58. b-ketoacyl synthetase (C15:0), EC 2.3.1.179, 2.3.1.41
   15 H+ + 10 NADPH + 5 Malonyl-acyl-carrierprotein- + Fatty Acid (n-C5:0 ACP) → 5 H2O + 5 CO2 + 10 NADP + 5 ACP + pentadecanoyl-ACP (n-C15:0ACP)  (cytosol)
   Genes: NZ_CP028918_1_1807571_1806372 or NZ_CP028918_1_2268821_2267562 or NZ_CP028918_1_2647274_2648494

59. b-ketoacyl synthetase (Iso-C16:0), EC 2.3.1.179, 2.3.1.41
   15 H+ + 10 NADPH + 5 Malonyl-acyl-carrierprotein- + Iso-C6:0 ACP → 5 H2O + 5 CO2 + 10 NADP + 5 ACP + Iso-C16:0 ACP  (cytosol)
   Genes: NZ_CP028918_1_1807571_1806372 or NZ_CP028918_1_2268821_2267562 or NZ_CP028918_1_2647274_2648494

60. b-ketoacyl synthetase (C17:0), EC 2.3.1.179, 2.3.1.41
   18 H+ + 12 NADPH + 6 Malonyl-acyl-carrierprotein- + Fatty Acid (n-C5:0 ACP) → 6 H2O + 6 CO2 + 12 NADP + 6 ACP + heptadecanoyl-ACP (n-C17:0ACP)  (cytosol)
   Genes: NZ_CP028918_1_1807571_1806372 or NZ_CP028918_1_2268821_2267562 or NZ_CP028918_1_2647274_2648494

61. MALONYL-ACPDECARBOX-RXN, EC 2.3.1.179, 2.3.1.41
   H+ + Malonyl-acyl-carrierprotein- → CO2 + Acetyl-ACP  (cytosol)
   Genes: NZ_CP028918_1_1807571_1806372 or NZ_CP028918_1_2268821_2267562 or NZ_CP028918_1_2647274_2648494

62. Acyl-[acyl-carrier-protein]:malonyl-[acyl-carrier-protein] C-acyltransferase (decarboxylating), EC 2.3.1.179, 2.3.1.41
   H+ + Malonyl-acyl-carrierprotein- + Acetyl-ACP → CO2 + Acetoacetyl-ACP + ACP  (cytosol)
   Genes: NZ_CP028918_1_1658668_1657700 or NZ_CP028918_1_1807571_1806372 or NZ_CP028918_1_2268821_2267562 or NZ_CP028918_1_2647274_2648494 or NZ_CP028918_1_2679812_2681389 or NZ_CP028918_1_485631_487130
   KEGG R04355; MetaNetX MNXR100912

Genes: NZ_CP028918_1_1545898_1545125, NZ_CP028918_1_2648561_2649319, NZ_CP028918_1_2679812_2681389, NZ_CP028918_1_485631_487130, NZ_CP028918_1_2645518_2646021, NZ_CP028918_1_2271131_2270397, NZ_CP028918_1_1658668_1657700, NZ_CP028918_1_1807571_1806372, NZ_CP028918_1_2268821_2267562, NZ_CP028918_1_2647274_2648494, NZ_CP028918_1_1458708_1457545